L-arginine biosynthesis in Methanospirillum lacunae

Class: Amino-acid biosynthesis. Proteins placed by automatic annotation (unreviewed entries).

Sub-pathway: L-ornithine and N-acetyl-L-glutamate from L-glutamate and N(2)-acetyl-L-ornithine (cyclic)
Step 1 of 1: glutamate N-acetyltransferase (EC 2.3.1.35). Genes: argJ (DK846_14055, A0A2V2MTA9)
  N(2)-acetyl-L-ornithine + L-glutamate = N-acetyl-L-glutamate + L-ornithine [RHEA:15349]

Sub-pathway: N(2)-acetyl-L-ornithine from L-glutamate
Step 2 of 4: acetylglutamate kinase (EC 2.7.2.8). Genes: argB (DK846_14060, A0A2V2MW81)
  N-acetyl-L-glutamate + ATP = N-acetyl-L-glutamyl 5-phosphate + ADP [RHEA:14629]
Step 3 of 4: N-acetyl-gamma-glutamyl-phosphate reductase (EC 1.2.1.38). Genes: argC (DK846_14045, A0A2V2N2A3)
  N-acetyl-L-glutamate 5-semialdehyde + phosphate + NADP(+) = N-acetyl-L-glutamyl 5-phosphate + NADPH + H(+) [RHEA:21588]

Sub-pathway: carbamoyl phosphate from bicarbonate
Step 1 of 1: carbamoyl-phosphate synthase (glutamine-hydrolyzing) (EC 6.3.5.5). Genes: carA (DK846_07480, A0A2V2MXA5)
  hydrogencarbonate + L-glutamine + 2 ATP + H2O = carbamoyl phosphate + L-glutamate + 2 ADP + phosphate + 2 H(+) [RHEA:18633]
  L-glutamine + H2O = L-glutamate + NH4(+) [RHEA:15889]
Step 1 of 1: carbamoyl-phosphate synthase (glutamine-hydrolyzing) (EC 6.3.5.5); carbamoyl-phosphate synthase (ammonia) (EC 6.3.4.16). Genes: carB (DK846_07475, A0A2V2NBV8)
  hydrogencarbonate + L-glutamine + 2 ATP + H2O = carbamoyl phosphate + L-glutamate + 2 ADP + phosphate + 2 H(+) [RHEA:18633]
  hydrogencarbonate + NH4(+) + 2 ATP = carbamoyl phosphate + 2 ADP + phosphate + 2 H(+) [RHEA:18029]

Sub-pathway: L-arginine from L-ornithine and carbamoyl phosphate
Step 2 of 3: argininosuccinate synthase (EC 6.3.4.5). Genes: argG (DK846_07470, A0A2V2MXX0)
  L-citrulline + L-aspartate + ATP = 2-(N(omega)-L-arginino)succinate + AMP + diphosphate + H(+) [RHEA:10932]
Step 3 of 3: argininosuccinate lyase (EC 4.3.2.1). Genes: argH (DK846_07635, A0A2V2N2M0)
  2-(N(omega)-L-arginino)succinate = fumarate + L-arginine [RHEA:24020]
